A KEGG organism pathway
Organism: Cyclonatronum proteinivorum (Prokaryotes > Bacteria > Balneolota > Cyclonatronum)
Derived from the reference map by orthology, which does not show that the pathway is active here.

[Reaction sequence 1]
(1) L-Aspartate => Iminoaspartate. L-Aspartate + Oxygen <=> Iminoaspartate + Hydrogen peroxide (R00481, EC 1.4.3.16). Catalysed by L-aspartate oxidase: CYPRO_2133.
(2) Iminoaspartate => Quinolinate. Quinolinate + 2 H2O + Orthophosphate <=> Iminoaspartate + Glycerone phosphate (R04292, EC 2.5.1.72). Catalysed by quinolinate synthase: CYPRO_2685.
(3) Quinolinate => Nicotinate D-ribonucleotide. Nicotinate D-ribonucleotide + Diphosphate + CO2 <=> Quinolinate + 5-Phospho-alpha-D-ribose 1-diphosphate (R03348, EC 2.4.2.19). Catalysed by nicotinate-nucleotide pyrophosphorylase (carboxylating): CYPRO_1524.
(4) Nicotinate D-ribonucleotide <=> Deamino-NAD+. ATP + Nicotinate D-ribonucleotide <=> Diphosphate + Deamino-NAD+ (R03005, EC 2.7.7.18). Catalysed by nicotinate-nucleotide adenylyltransferase: CYPRO_1607.
(5) Deamino-NAD+ => NAD+. ATP + Deamino-NAD+ + L-Glutamine + H2O <=> AMP + Diphosphate + NAD+ + L-Glutamate (R00257, EC 6.3.5.1). Catalysed by NAD+ synthase (glutamine-hydrolysing): CYPRO_2543.

[Further reactions]
  Succinate semialdehyde => Succinate. Succinate semialdehyde + NAD+ + H2O <=> Succinate + NADH + H+ (R00713, EC 1.2.1.16). Catalysed by succinate-semialdehyde dehydrogenase / glutarate-semialdehyde dehydrogenase: CYPRO_0406.
  Succinate semialdehyde => Succinate. Succinate semialdehyde + NADP+ + H2O <=> Succinate + NADPH + H+ (R00714, EC 1.2.1.16, 1.2.1.79). Catalysed by succinate-semialdehyde dehydrogenase / glutarate-semialdehyde dehydrogenase: CYPRO_0406.
  Nicotinate D-ribonucleotide <=> Nicotinate. Nicotinate D-ribonucleotide + Diphosphate + ADP + Orthophosphate <=> Nicotinate + 5-Phospho-alpha-D-ribose 1-diphosphate + ATP + H2O + H+ (R01724, EC 6.3.4.21). Catalysed by nicotinate phosphoribosyltransferase: CYPRO_1839.
  Nicotinate D-ribonucleotide => Nicotinate D-ribonucleoside. Nicotinate D-ribonucleotide + H2O <=> Nicotinate D-ribonucleoside + Orthophosphate (R03346, EC 3.1.3.5). Catalysed by 5'-nucleotidase: CYPRO_1799; 5'-nucleotidase: CYPRO_0372; 5'/3'-nucleotidase: CYPRO_2953.
  Nicotinate D-ribonucleoside <=> Nicotinate. Nicotinate D-ribonucleoside + Orthophosphate <=> Nicotinate + alpha-D-Ribose 1-phosphate + H+ (R02295, EC 2.4.2.1). Catalysed by purine-nucleoside phosphorylase: CYPRO_0872, CYPRO_0329.
  Nicotinamide => Nicotinate. Nicotinamide + H2O <=> Nicotinate + Ammonia (R01268, EC 3.5.1.19). Catalysed by nicotinamidase/pyrazinamidase: CYPRO_1840.
  Nicotinamide D-ribonucleotide <=> NAD+. ATP + Nicotinamide D-ribonucleotide <=> Diphosphate + NAD+ (R00137, EC 2.7.7.18). Catalysed by nicotinate-nucleotide adenylyltransferase: CYPRO_1607.
  NAD+ => NADP+. ATP + NAD+ <=> ADP + NADP+ (R00104, EC 2.7.1.23). Catalysed by NAD+ kinase: CYPRO_0072.
  NAD+ <=> NADP+. NADPH + NAD+ <=> NADP+ + NADH (R00112, EC 1.6.1.1). Catalysed by NAD(P) transhydrogenase: CYPRO_3303.
  NAD+ => Nicotinamide. NAD+ + Histone N6-acetyl-L-lysine + H2O <=> Nicotinamide + Histone-L-lysine + O-Acetyl-ADP-ribose + H+ (R10633, EC 2.3.1.286). Catalysed by NAD-dependent protein deacetylase/lipoamidase: CYPRO_1061.
  NAD+ => Nicotinamide. NAD+ + Protein N6-acetyl-L-lysine + H2O <=> Nicotinamide + Protein lysine + O-Acetyl-ADP-ribose + H+ (R10634, EC 2.3.1.286). Catalysed by NAD-dependent protein deacetylase/lipoamidase: CYPRO_1061.
  NAD+ <=> NADP+. NADPH + NAD+ + H+ <=> NADP+ + NADH + H+ (R13176, EC 7.1.1.1). Catalysed by proton-translocating NAD(P)+ transhydrogenase subunit alpha: CYPRO_1716, CYPRO_1717; proton-translocating NAD(P)+ transhydrogenase subunit beta: CYPRO_1715.
  Nicotinamide D-ribonucleotide => Nicotinamide-beta-riboside. Nicotinamide D-ribonucleotide + H2O <=> Nicotinamide-beta-riboside + Orthophosphate (R02323, EC 3.1.3.5). Catalysed by 5'-nucleotidase: CYPRO_1799; 5'-nucleotidase: CYPRO_0372; 5'/3'-nucleotidase: CYPRO_2953.
  Nicotinamide-beta-riboside <=> Nicotinamide. Nicotinamide-beta-riboside + Orthophosphate <=> Nicotinamide + alpha-D-Ribose 1-phosphate (R02294, EC 2.4.2.1). Catalysed by purine-nucleoside phosphorylase: CYPRO_0872, CYPRO_0329.

Name of this pathway: Nicotinate and nicotinamide metabolism - Cyclonatronum proteinivorum
KEGG pathway cprv00760
Class: Metabolism > Metabolism of cofactors and vitamins

[Modules complete in this genome]
  NAD biosynthesis, aspartate => quinolinate => NAD (M00115)
